beta-Alanine metabolism - Peribacillus butanolivorans
KEGG pathway pbut00410
Organism: Peribacillus butanolivorans (Prokaryotes > Bacteria > Bacilli > Peribacillus)
The steps and any description are KEGG's general ones. This genome's genes are matched to them by orthology.
Class: Metabolism > Metabolism of other amino acids

[Pyrimidine degradation, uracil => beta-alanine, thymine => 3-aminoisobutanoate (module M00046, complete in this genome)]
(1) Uracil <=> 5,6-Dihydrouracil. 5,6-Dihydrouracil + NAD+ <=> Uracil + NADH + H+ (R00977, EC 1.3.1.1). Catalysed by dihydropyrimidine dehydrogenase (NAD+) subunit PreT: DTO10_12800; dihydropyrimidine dehydrogenase (NAD+) subunit PreA: DTO10_12805.
(2) 5,6-Dihydrouracil <=> 3-Ureidopropionate. 5,6-Dihydrouracil + H2O <=> 3-Ureidopropionate (R02269, EC 3.5.2.2). Catalysed by dihydropyrimidinase: hydA (DTO10_12810).
(3) 3-Ureidopropionate <=> beta-Alanine. 3-Ureidopropionate + H2O <=> beta-Alanine + CO2 + Ammonia (R00905, EC 3.5.1.6). Catalysed by beta-ureidopropionase / N-carbamoyl-L-amino-acid hydrolase: DTO10_21725, DTO10_25935.
(4) New starting compound: Thymine => (R)-5,6-Dihydrothymine. (R)-5,6-Dihydrothymine + NAD+ <=> Thymine + NADH + H+ (R11026, EC 1.3.1.1). Catalysed by dihydropyrimidine dehydrogenase (NAD+) subunit PreT: DTO10_12800; dihydropyrimidine dehydrogenase (NAD+) subunit PreA: DTO10_12805.
(5) (R)-5,6-Dihydrothymine => (R)-3-Ureidoisobutyrate. (R)-5,6-Dihydrothymine + H2O <=> (R)-3-Ureidoisobutyrate (R03055, EC 3.5.2.2). Catalysed by dihydropyrimidinase: hydA.
(6) (R)-3-Ureidoisobutyrate => (R)-3-Amino-2-methylpropanoate. (R)-3-Ureidoisobutyrate + H2O <=> (R)-3-Amino-2-methylpropanoate + CO2 + Ammonia (R04666, EC 3.5.1.6). Catalysed by beta-ureidopropionase / N-carbamoyl-L-amino-acid hydrolase: DTO10_21725, DTO10_25935.

[Further reactions]
- Propanoyl-CoA <=> Propenoyl-CoA. Electron-transferring flavoprotein + Propanoyl-CoA <=> Reduced electron-transferring flavoprotein + Propenoyl-CoA (R04432, EC 1.3.8.1). Catalysed by butyryl-CoA dehydrogenase: DTO10_10905, DTO10_17600, DTO10_25000.
- Propenoyl-CoA <=> 3-Hydroxypropionyl-CoA. 3-Hydroxypropionyl-CoA <=> Propenoyl-CoA + H2O (R03045, EC 4.2.1.17). Catalysed by enoyl-CoA hydratase: DTO10_17440.
- 3-Oxopropanoate => Acetyl-CoA. 3-Oxopropanoate + CoA + NAD+ <=> Acetyl-CoA + CO2 + NADH + H+ (R00705, EC 1.2.1.18, 1.2.1.27). Catalysed by malonate-semialdehyde dehydrogenase (acetylating) / methylmalonate-semialdehyde dehydrogenase: mmsA (DTO10_00530), mmsA (DTO10_15980), mmsA (DTO10_26015).
- 3-Oxopropanoate => Acetyl-CoA. 3-Oxopropanoate + CoA + NADP+ <=> Acetyl-CoA + CO2 + NADPH + H+ (R00706, EC 1.2.1.18). Catalysed by malonate-semialdehyde dehydrogenase (acetylating) / methylmalonate-semialdehyde dehydrogenase: mmsA.
- beta-Alanine => Pantothenate. ATP + (R)-Pantoate + beta-Alanine <=> AMP + Diphosphate + Pantothenate (R02473, EC 6.3.2.1). Catalysed by pantoate--beta-alanine ligase: DTO10_02170.
- L-Aspartate => beta-Alanine. L-Aspartate <=> beta-Alanine + CO2 (R00489, EC 4.1.1.11). Catalysed by aspartate 1-decarboxylase: panD (DTO10_02165).
- 3-Aminopropanal => beta-Alanine. 3-Aminopropanal + NAD+ + H2O <=> beta-Alanine + NADH + H+ (R00904, EC 1.2.1.3). Catalysed by aldehyde dehydrogenase (NAD+): DTO10_00655, DTO10_17450, DTO10_19140.
- 4-Aminobutyraldehyde => 4-Aminobutanoate. 4-Aminobutyraldehyde + NAD+ + H2O <=> 4-Aminobutanoate + NADH + H+ (R02549, EC 1.2.1.3). Catalysed by aldehyde dehydrogenase (NAD+): DTO10_00655, DTO10_17450, DTO10_19140.
- 1,3-Diaminopropane => 3-Aminopropanal. 1,3-Diaminopropane + Oxygen + H2O <=> 3-Aminopropanal + Ammonia + Hydrogen peroxide (R03139, EC 1.4.3.21). Catalysed by primary-amine oxidase: tynA (DTO10_07460).

[Modules complete in this genome]
- Pyrimidine degradation, uracil => beta-alanine, thymine => 3-aminoisobutanoate (M00046)
